# Amino sugar and nucleotide sugar metabolism - Candidatus Southlakia epibionticum
KEGG pathway sepb00520
Organism: Candidatus Southlakia epibionticum (Prokaryotes > Bacteria > Bacteria incertae sedis > Southlakia)
Derived from the reference map by orthology, which does not show that the pathway is active here.
Only part of this genome's gene assignments is listed here.
Class: Metabolism > Glycan biosynthesis and metabolism

Reactions:
* UDP-N-acetyl-alpha-D-glucosamine => UDP-N-acetyl-3-(1-carboxyvinyl)-D-glucosamine. Phosphoenolpyruvate + UDP-N-acetyl-alpha-D-glucosamine <=> UDP-N-acetyl-3-(1-carboxyvinyl)-D-glucosamine + Orthophosphate (R00660, EC 2.5.1.7). Catalysed by UDP-N-acetylglucosamine 1-carboxyvinyltransferase: murA (SEML1_0687).
* UDP-N-acetyl-3-(1-carboxyvinyl)-D-glucosamine => UDP-N-acetylmuramate. UDP-N-acetylmuramate + NAD+ <=> UDP-N-acetyl-3-(1-carboxyvinyl)-D-glucosamine + NADH + H+ (R03191, EC 1.3.1.98). Catalysed by UDP-N-acetylmuramate dehydrogenase: murB (SEML1_0694).
* UDP-N-acetyl-3-(1-carboxyvinyl)-D-glucosamine => UDP-N-acetylmuramate. UDP-N-acetylmuramate + NADP+ <=> UDP-N-acetyl-3-(1-carboxyvinyl)-D-glucosamine + NADPH + H+ (R03192, EC 1.3.1.98). Catalysed by UDP-N-acetylmuramate dehydrogenase: murB.
* D-Fructose 6-phosphate <=> D-Mannose 6-phosphate. D-Mannose 6-phosphate <=> D-Fructose 6-phosphate (R00772, EC 5.3.1.8). Catalysed by glucose/mannose-6-phosphate isomerase: SEML1_0052.
* UDP-glucose <=> UDP-alpha-D-galactose (R00291, EC 5.1.3.2). Catalysed by UDP-glucose 4-epimerase: galE_2 (SEML1_0870), galE_1 (SEML1_0885).
* alpha-D-Glucose 6-phosphate <=> beta-D-Fructose 6-phosphate (R02740, EC 5.3.1.9). Catalysed by glucose/mannose-6-phosphate isomerase: SEML1_0052.
* alpha-D-Glucose 6-phosphate <=> D-Fructose 6-phosphate (R13199, EC 5.3.1.9). Catalysed by glucose/mannose-6-phosphate isomerase: SEML1_0052.
* D-Glucose 1-phosphate <=> ADP-glucose. ATP + D-Glucose 1-phosphate <=> Diphosphate + ADP-glucose (R00948, EC 2.7.7.27). Catalysed by glucose-1-phosphate adenylyltransferase: glgC (SEML1_0569).
